Tyrosine, Tryptophan, and Phenylalanine Metabolism in Mycobacterium aurum NCTC 10437
Subsystem of EMBL GEMs Mycobacterium aurum NCTC 10437, a genome-scale metabolic model of Mycobacterium aurum NCTC 10437. It holds 19 reactions and 22 genes.
The model file names no subsystems; reactions are grouped by the subsystem or pathway that their identifiers have in BiGG, VMH, KEGG or MetaCyc, so a group may be only a fragment of its pathway.

- D-Erythrose 4-phosphate + H2O + Phosphoenolpyruvate => 2-Dehydro-3-deoxy-D-arabino-heptonate 7-phosphate + Phosphate in the cytosol. 3-deoxy-D-arabino-heptulosonate 7-phosphate synthetase (EC 2.5.1.54), encoded by WP_048630145.1 or WP_048631743.1.
- 2-Dehydro-3-deoxy-D-arabino-heptonate 7-phosphate => 3-Dehydroquinate + Phosphate in the cytosol. 3-dehydroquinate synthase (EC 4.2.3.4), encoded by WP_048631318.1 or WP_048631381.1.
- 3-Dehydroquinate => 3-Dehydroshikimate + H2O in the cytosol. 3-dehydroquinate dehydratase, irreversible (EC 4.2.1.10), encoded by WP_048630366.1.
- 3-Dehydroshikimate + H+ + Nicotinamide adenine dinucleotide phosphate - reduced <=> Nicotinamide adenine dinucleotide phosphate + Shikimate in the cytosol. Shikimate dehydrogenase (EC 1.1.1.282), encoded by WP_048631315.1 or WP_048632844.1.
- ATP + Shikimate => ADP + H+ + Shikimate 5-phosphate in the cytosol. Shikimate kinase (EC 2.7.1.71), encoded by WP_048631317.1.
- Phosphoenolpyruvate + Shikimate 5-phosphate <=> 5-O-(1-Carboxyvinyl)-3-phosphoshikimate + Phosphate in the cytosol. 3-phosphoshikimate 1-carboxyvinyltransferase (EC 2.5.1.19), encoded by WP_083442922.1.
- 5-O-(1-Carboxyvinyl)-3-phosphoshikimate => Chorismate + Phosphate in the cytosol. Chorismate synthase (EC 4.2.3.5), encoded by WP_048631540.1.
- Chorismate + L-Glutamine => Anthranilate + L-Glutamate + H+ + Pyruvate in the cytosol. Anthranilate synthase (EC 4.1.3.27), encoded by WP_048630903.1 or WP_048633844.1.
- Anthranilate + 5-Phospho-alpha-D-ribose 1-diphosphate => Diphosphate + N-(5-Phospho-D-ribosyl)anthranilate in the cytosol. Anthranilate phosphoribosyltransferase (EC 2.4.2.18), encoded by WP_083443031.1.
- N-(5-Phospho-D-ribosyl)anthranilate => 1-(2-Carboxyphenylamino)-1-deoxy-D-ribulose 5-phosphate in the cytosol. Phosphoribosylanthranilate isomerase (irreversible) (EC 5.3.1.24), encoded by WP_048633849.1.
- 1-(2-Carboxyphenylamino)-1-deoxy-D-ribulose 5-phosphate + H+ => C'-(3-Indolyl)-glycerol 3-phosphate + CO2 + H2O in the cytosol. Indole-3-glycerol-phosphate synthase (EC 4.1.1.48), encoded by WP_048633842.1.
- C'-(3-Indolyl)-glycerol 3-phosphate + L-Serine => Glyceraldehyde 3-phosphate + H2O + L-Tryptophan in the cytosol. Tryptophan synthase (indoleglycerol phosphate) (EC 4.2.1.20), encoded by WP_048633840.1 and WP_048633841.1.
- C'-(3-Indolyl)-glycerol 3-phosphate => Glyceraldehyde 3-phosphate + Indole in the cytosol. Tryptophan synthase (indoleglycerol phosphate) (EC 4.2.1.20), encoded by WP_048633840.1 and WP_048633841.1.
- Indole + L-Serine => H2O + L-Tryptophan in the cytosol. Tryptophan synthase (indole) (EC 4.2.1.20), encoded by WP_048633840.1 and WP_048633841.1.
- 2-Oxoglutarate + L-Phenylalanine <=> L-Glutamate + Phenylpyruvate in the cytosol. Phenylalanine transaminase (EC 2.6.1.9), encoded by WP_048630654.1 or WP_083443140.1.
- 2-Oxoglutarate + L-Tyrosine <=> 3-(4-Hydroxyphenyl)pyruvate + L-Glutamate in the cytosol. Tyrosine transaminase (EC 2.6.1.1, 2.6.1.5, 2.6.1.57), encoded by WP_048630654.1 or WP_083443140.1.
- Chorismate => Prephenate in the cytosol. Chorismate mutase (EC 5.4.99.5), encoded by WP_048633555.1.
- Nicotinamide adenine dinucleotide + Prephenate => 3-(4-Hydroxyphenyl)pyruvate + CO2 + Nicotinamide adenine dinucleotide - reduced in the cytosol. Prephenate dehydrogenase (EC 1.3.1.12), encoded by WP_048635182.1.
- H+ + Prephenate => CO2 + H2O + Phenylpyruvate in the cytosol. Prephenate dehydratase (EC 4.2.1.91), encoded by WP_048630707.1.

Genes: WP_083443031.1, WP_048630903.1, WP_048633844.1, WP_048633555.1, WP_048631540.1, WP_048630145.1, WP_048631743.1, WP_048631318.1, WP_048631381.1, WP_048630366.1, WP_048633842.1, WP_048630654.1, WP_083443140.1, WP_048635182.1, WP_048630707.1, WP_048633849.1, WP_083442922.1, WP_048631315.1, WP_048632844.1, WP_048631317.1, WP_048633840.1, WP_048633841.1